Cronobacter sakazakii USDA-ARS-USMARC-54664

Carbohydrate-active enzymes of this genome, by CAZy family (locus or protein name [GenBank protein]).
Taxonomy ID: 28141
Lineage: cellular organisms; Bacteria; Pseudomonadati; Pseudomonadota; Gammaproteobacteria; Enterobacterales; Enterobacteriaceae; Cronobacter
Glycoside Hydrolases (GH) in 66 proteins; GlycosylTransferases (GT) in 45 proteins; Polysaccharide Lyases (PL) in 1 proteins; Carbohydrate Esterases (CE) in 3 proteins; Carbohydrate-Binding Modules (CBM) in 13 proteins

GH1 (6): N1710_03915 [UWT88136.1]; N1710_17105 [UWT86900.1]; N1710_10720 [UWT85713.1]; N1710_03645 [UWT88086.1]; N1710_12970 (AscB) [UWT86129.1]; N1710_12975 [UWT86130.1]
GH2 (2): N1710_15520 [UWT86607.1]; N1710_09850 [UWT89336.1]
GH3 (3): N1710_11670 (NagZ) [UWT85889.1]; N1710_06690 (BglX) [UWT88647.1]; N1710_11045 [UWT85773.1]
GH4 (3): N1710_11085 [UWT85780.1]; N1710_05125 [UWT89291.1]; N1710_19635 [UWT87349.1]
GH5 (1): N1710_15365 [UWT86576.1]
GH8 (1): N1710_00890 (BcsZ) [UWT87572.1]
GH13 (7): N1710_13745 [UWT86267.1]; N1710_13740 [UWT86266.1]; N1710_00645 [UWT87527.1]; N1710_02910 (TreC) [UWT87949.1]; N1710_09080 [UWT89079.1]; N1710_10115 [UWT85593.1]; N1710_20015 (TreY) [UWT89478.1]
GH15 (1): N1710_15420 [UWT86587.1]
GH18+CBM5 (1): N1710_16675 [UWT86820.1]
GH19+CBM73 (1): N1710_15920 [UWT86676.1]
GH20 (1): N1710_13490 [UWT86223.1]
GH23 (4): N1710_04975 (MltF) [UWT88324.1]; N1710_08450 (EmtA) [UWT88965.1]; N1710_03135 (MltC) [UWT89274.1]; N1710_16820 (SltY) [UWT86847.1]
GH23+CBM50+CBM50 (1): N1710_15790 (MltD) [UWT86655.1]
GH24 (2): N1710_14170 [UWT86347.1]; N1710_09380 (fragment) [UWT89131.1]
GH31 (3): N1710_00190 [UWT87441.1]; N1710_12815 [UWT86098.1]; N1710_00635 (YicI) [UWT87525.1]
GH32 (1): N1710_17590 [UWT86994.1]
GH36 (1): N1710_19140 [UWT87259.1]
GH37 (2): N1710_08470 (TreA) [UWT88969.1]; N1710_09845 [UWT89218.1]
GH38 (2): N1710_13290 (MngB) [UWT86186.1]; N1710_16610 [UWT86807.1]
GH42 (1): N1710_17155 [UWT86910.1]
GH43 (1): N1710_16255 [UWT86737.1]
GH51 (1): N1710_10360 [UWT85642.1]
GH53 (1): N1710_17160 [UWT86911.1]
GH65 (1): N1710_09130 [UWT89087.1]
GH73 (1): N1710_11810 (FlgJ) [UWT85917.1]
GH77 (1): N1710_01315 (MalQ) [UWT87654.1]
GH95 (1): N1710_06025 [UWT88517.1]
GH102 (1): N1710_04050 (MltA) [UWT88161.1]
GH103 (1): N1710_04360 (MltB) [UWT88220.1]
GH105 (1): N1710_07915 [UWT88862.1]
GH108 (1): N1710_16685 [UWT86822.1]
GH127 (1): N1710_19215 [UWT87272.1]
GH186 (2): N1710_11960 (MdoG) [UWT89348.1]; N1710_09465 [UWT89147.1]
GHnc (3): N1710_19620 [UWT87346.1]; N1710_00650 [UWT87528.1]; N1710_11720 (YceG) [UWT85899.1]
GT1 (1): N1710_03220 [UWT88007.1]
GT2 (13): N1710_00380 [UWT87477.1]; N1710_00400 [UWT87481.1]; N1710_00565 [UWT87512.1]; N1710_09880 [UWT89224.1]; N1710_14005 [UWT86316.1]; N1710_11955 (MdoH) [UWT85946.1]; N1710_16855 [UWT86854.1]; N1710_00450 [UWT87491.1]; N1710_06960 (WcaA) [UWT88693.1]; N1710_00880 (BcsA) [UWT87570.1]; N1710_07105 [UWT88721.1]; N1710_06980 (WcaE) [UWT88696.1]; N1710_07090 [UWT88718.1]
GT4 (5): N1710_07005 (WcaI) [UWT88701.1]; N1710_00415 [UWT87484.1]; N1710_06970 (WcaC) [UWT88694.1]; N1710_00410 [UWT87483.1]; N1710_07035 (WcaL) [UWT88707.1]
GT5 (1): N1710_01265 (GlgA) [UWT87644.1]
GT9 (3): N1710_00425 (RfaC) [UWT87486.1]; N1710_00420 (RfaQ) [UWT87485.1]; N1710_00430 (RfaF) [UWT87487.1]
GT19 (1): N1710_15940 (LpxB) [UWT86680.1]
GT20 (1): N1710_07805 (OtsA) [UWT88841.1]
GT26 (1): N1710_18720 (RffM) [UWT87186.1]
GT28 (1): N1710_16355 (MurG) [UWT86757.1]
GT30 (1): N1710_00385 (WaaA) [UWT87478.1]
GT35 (2): N1710_01310 (MalP) [UWT87653.1]; N1710_01270 (GlgP) [UWT87645.1]
GT41 (1): N1710_07595 [UWT88804.1]
GT51 (4): N1710_16090 (MrcB) [UWT86709.1]; N1710_17930 (MtgA) [UWT87057.1]; N1710_01415 (MrcA) [UWT87674.1]; N1710_05140 (PbpC) [UWT89292.1]
GT56 (1): N1710_18730 [UWT87188.1]
GT60 (1): N1710_13935 [UWT86302.1]
GT107+GT107 (1): N1710_16840 [UWT86851.1]
GT112 (1): N1710_10970 [UWT85759.1]
GT119 (2): N1710_16360 (FtsW) [UWT86758.1]; N1710_13665 (MrdB) [UWT86251.1]
GT120 (1): N1710_18725 (WzyE) [UWT87187.1]
GT121 (1): N1710_02760 [UWT87920.1]
GTnc (2): N1710_07100 [UWT88720.1]; N1710_14060 [UWT86327.1]
PL22 (1): N1710_03850 [UWT88123.1]
CE8 (1): N1710_13110 [UWT86157.1]
CE9 (1): N1710_13520 (NagA) [UWT86229.1]
CE11 (1): N1710_16325 (LpxC) [UWT86751.1]
CBM34+GH13 (1): N1710_15100 (MalZ) [UWT86526.1]
CBM48+GH13 (4): N1710_20020 (TreZ) [UWT89479.1]; N1710_01255 (GlgX) [UWT87642.1]; N1710_01250 (GlgB) [UWT87641.1]; N1710_20010 (GlgX) [UWT89477.1]
CBM50 (4): N1710_07965 (LysM) [UWT88872.1]; N1710_08040 (MepM) [UWT88885.1]; N1710_03710 (ActS) [UWT89280.1]; N1710_04280 (NlpD) [UWT88206.1]
CBM96 (1): N1710_02695 [UWT87907.1]